Urea cycle in Armillaria solidipes

Class: Nitrogen metabolism. Proteins placed by automatic annotation (unreviewed entries).

Sub-pathway: L-ornithine and urea from L-arginine
Step 1 of 1: arginase (EC 3.5.3.1). Genes: ARMSODRAFT_947741 (A0A2H3CRK1)
  L-arginine + H2O = urea + L-ornithine [RHEA:20569]
